# C5-Branched dibasic acid metabolism - Comamonas resistens
KEGG pathway crj00660
Organism: Comamonas resistens (Prokaryotes > Bacteria > Betaproteobacteria > Comamonas)
Projected from a reference pathway through KEGG orthologs, so not all of it need apply to this organism.
Class: Metabolism > Carbohydrate metabolism

Isoleucine biosynthesis, pyruvate => 2-oxobutanoate (module M00535, partly present)
(1) Pyruvate => (R)-2-Methylmalate. Reaction R07399. No gene is listed for this step.
(2) (R)-2-Methylmalate <=> 2-Methylmaleate. (R)-2-Methylmalate <=> 2-Methylmaleate + H2O (R03896, EC 4.2.1.35). Catalysed by 3-isopropylmalate/(R)-2-methylmalate dehydratase large subunit: leuC (QMY55_05545); 3-isopropylmalate/(R)-2-methylmalate dehydratase small subunit: leuD (QMY55_05540).
(3) 2-Methylmaleate <=> D-erythro-3-Methylmalate. 2-Methylmaleate + H2O <=> D-erythro-3-Methylmalate (R03898, EC 4.2.1.35). Catalysed by 3-isopropylmalate/(R)-2-methylmalate dehydratase large subunit: leuC; 3-isopropylmalate/(R)-2-methylmalate dehydratase small subunit: leuD.
(4) D-erythro-3-Methylmalate <=> 2-Oxobutanoate. 2-Oxobutanoate + CO2 + NADH + H+ <=> D-erythro-3-Methylmalate + NAD+ (R00994, EC 1.1.1.85). Catalysed by 3-isopropylmalate dehydrogenase: leuB (QMY55_05535).

Further reactions
- Pyruvate => Parapyruvate. Parapyruvate <=> 2 Pyruvate (R00008, EC 4.1.3.17). Catalysed by 4-hydroxy-4-methyl-2-oxoglutarate aldolase: QMY55_09240, ligK (QMY55_10885).
- Pyruvate => (S)-2-Acetolactate. (S)-2-Acetolactate + CO2 <=> 2 Pyruvate (R00226, EC 2.2.1.6). Catalysed by acetolactate synthase I/II/III large subunit: QMY55_14835, QMY55_15395, QMY55_23560; acetolactate synthase I/III small subunit: ilvN (QMY55_15390).
- Itaconate <=> Itaconyl-CoA. ATP + Itaconate + CoA <=> ADP + Orthophosphate + Itaconyl-CoA (R02404, EC 6.2.1.5). Catalysed by succinyl-CoA synthetase alpha subunit: sucD (QMY55_24380); succinyl-CoA synthetase beta subunit: sucC (QMY55_24385).
